DNA replication in Silvibacterium dinghuense

Class: Genetic information processing. Proteins placed by automatic annotation (unreviewed entries).

Member: ribonucleoside-diphosphate reductase (EC 1.17.4.1). Genes: ESZ00_13365 (A0A4Q1SEN7), ESZ00_13360 (A0A4V1NVF1)
  a 2'-deoxyribonucleoside 5'-diphosphate + [thioredoxin]-disulfide + H2O = a ribonucleoside 5'-diphosphate + [thioredoxin]-dithiol [RHEA:23252]
